L-alanine degradation via dehydrogenase pathway in Nesterenkonia salmonea

Class: Amino-acid degradation. Proteins placed by automatic annotation (unreviewed entries).

Sub-pathway: NH(3) and pyruvate from L-alanine
Step 1 of 1: alanine dehydrogenase (EC 1.4.1.1). Genes: ald (FEF26_08260, A0A5R9BAG2)
  L-alanine + NAD(+) + H2O = pyruvate + NH4(+) + NADH + H(+) [RHEA:18405]
